KBase model GCF_001010805.1: Lysine biosynthesis
Organism: Spongiibacter sp. IMCC21906
9 reactions and 7 genes.
The model file names no subsystems; reactions are grouped by the subsystem or pathway that their identifiers have in BiGG, VMH, KEGG or MetaCyc, so a group may be only a fragment of its pathway.

1. N6-Acetyl-LL-2,6-diaminoheptanedioate amidohydrolase, EC 3.5.1.47
   H2O + N-acetyl-LL-2,6-diaminopimelate <-> Acetate + LL-2,6-Diaminopimelate  (cytosol)
   Genes: IMCC21906_RS00010 and IMCC21906_RS16010
   KEGG R02733

2. LL-2,6-Diaminoheptanedioate 2-epimerase, EC 5.1.1.7
   LL-2,6-Diaminopimelate <-> meso-2,6-Diaminopimelate  (cytosol)
   Genes: IMCC21906_RS00875
   KEGG R02735

3. UDP-N-acetylmuramoyl-L-alanyl-D-glutamate:(L)-meso-2,6-diaminoheptanedioate gamma-ligase (ADP-forming), EC 6.3.2.13
   ATP + meso-2,6-Diaminopimelate + UDP-N-acetylmuramoyl-L-alanyl-D-glutamate -> ADP + Phosphate + H+ + UDP-N-acetylmuramoyl-L-alanyl-D-gamma-glutamyl-meso-2-6-diaminopimelate  (cytosol)
   Genes: IMCC21906_RS05950
   KEGG R02788

4. UDP-N-acetylmuramoyl-L-alanyl-D-glutamyl-meso-2,6-diaminoheptanedioate:D-alanyl-D-alanine ligase(ADP-forming), EC 6.3.2.10, 6.3.2.15
   ATP + Ala-Ala + UDP-N-acetylmuramoyl-L-alanyl-D-gamma-glutamyl-meso-2-6-diaminopimelate -> ADP + Phosphate + H+ + UDP-N-acetylmuramoyl-L-alanyl-D-glutamyl-6-carboxy-L-lysyl-D-alanyl- D-alanine  (cytosol)
   KEGG R04617

5. meso-2,6-diaminoheptanedioate carboxy-lyase (L-lysine-forming), EC 4.1.1.20
   H+ + meso-2,6-Diaminopimelate -> CO2 + L-Lysine  (cytosol)
   Genes: IMCC21906_RS00870
   KEGG R00451

6. N-Succinyl-LL-2,6-diaminoheptanedioate amidohydrolase, EC 3.5.1.18
   H2O + N-Succinyl-L-2,6-diaminopimelate <-> Succinate + LL-2,6-Diaminopimelate  (cytosol)
   Genes: IMCC21906_RS13090
   KEGG R02734

7. rxn03012, EC 3.5.99.-
   L-2-Amino-6-oxopimelate -> H2O + H+ + tetrahydrodipicolinate  (cytosol)
   KEGG R04336

8. Succinyl-CoA:2,3,4,5-tetrahydropyridine-2,6-dicarboxylate N-succinyltransferase, EC 2.3.1.117
   CoA + N-Succinyl-L-2-amino-6-oxopimelate -> H2O + Succinyl-CoA + tetrahydrodipicolinate  (cytosol)
   Genes: IMCC21906_RS13035
   KEGG R04365

9. 2,3,4,5-Tetrahydrodipicolinate:NADP+ oxidoreductase, EC 1.3.1.26
   NADPH + H+ + Dihydrodipicolinate -> NADP + tetrahydrodipicolinate  (cytosol)
   KEGG R04199

Genes: IMCC21906_RS00875, IMCC21906_RS00010, IMCC21906_RS16010, IMCC21906_RS05950, IMCC21906_RS00870, IMCC21906_RS13035, IMCC21906_RS13090